Organism: Triticum dicoccoides

Inferred computationally, by protein orthology, from the curated rice pathway; names of forms and residue numbers follow that pathway's proteins.

Steps:

(1) sulfate+ATP->diphosphate+adenosine 5'-phosphosulfate
Reaction: ATP + SO4(2-) -> APS + diphosphate
Location: plastid stroma
Enzyme or catalyst: sulfate adenylyltransferase, sulfate adenylyltransferase (ATP) activity (EC 2.7.7.4)
Where:
  SO4(2-) = sulfate
  APS = 5'-adenylyl sulfate(2-)
  sulfate adenylyltransferase = any of Homologues of sulfate adenylyltransferase (LOC_OS03G53230.1), Homologues of sulfate adenylyltransferase (LOC_OS04G02050.1)
  Homologues of sulfate adenylyltransferase (LOC_OS03G53230.1) = any of LOC119303098, TRIDC5BG059990
  Homologues of sulfate adenylyltransferase (LOC_OS04G02050.1) = any of TRIDC2AG003400, TRIDC2BG004010

Genes (4): LOC119303098, TRIDC2AG003400, TRIDC2BG004010, TRIDC5BG059990

Name of the pathway: Sulfate activation for sulfonation
Plant Reactome R-TDI-1119529; GO: 3'-phosphoadenosine 5'-phosphosulfate biosynthetic process (GO:0050428)

Part of: Inorganic nutrients metabolism